Purine nucleoside salvage in Trypanosoma rangeli

Class: Purine metabolism. Proteins placed by automatic annotation (unreviewed entries).

Member: purine-nucleoside phosphorylase (EC 2.4.2.1). Genes: TraAM80_04493 (A0A422NJG4)
  a purine D-ribonucleoside + phosphate = a purine nucleobase + alpha-D-ribose 1-phosphate [RHEA:19805]
